Organism: Methanothrix thermoacetophila PT. Proteins placed by automatic annotation (unreviewed entries).

Sub-pathway: L-threonine from L-aspartate
Step 1 of 5: aspartate kinase (EC 2.7.2.4). Genes: Mthe_1253 (A0B8K8)
  L-aspartate + ATP = 4-phospho-L-aspartate + ADP [RHEA:23776]

Not placed at a step:
Other members. Genes: Mthe_0845 (A0B7G0), Mthe_1136 (A0B895)

Pathway: L-threonine biosynthesis (amino-acid biosynthesis) in Methanothrix thermoacetophila PT.
